Organism: Desulfobaculum bizertense DSM 18034. Proteins placed by automatic annotation (unreviewed entries).

Sub-pathway: AMP from ADP
Step 1 of 1: adenylate kinase (EC 2.7.4.3). Genes: adk (SAMN02745702_01519, A0A1T4W2V6)
  AMP + ATP = 2 ADP [RHEA:12973]

Pathway: AMP biosynthesis via salvage pathway (purine metabolism) in Desulfobaculum bizertense DSM 18034.
